Fatty acid elongation in Sulfolobus acidocaldarius DSM 639
Subsystem of KBase model GCF_000012285.1, a genome-scale metabolic model of Sulfolobus acidocaldarius DSM 639. It holds 18 reactions and 15 genes.
The model file names no subsystems; reactions are grouped by the subsystem or pathway that their identifiers have in BiGG, VMH, KEGG or MetaCyc, so a group may be only a fragment of its pathway.

reaction | equation | compartment | EC | gene rule | PMID
rxn03239_c0: (S)-3-Hydroxyhexadecanoyl-CoA:NAD+ oxidoreductase | NAD + (S)-3-Hydroxyhexadecanoyl-CoA <=> NADH + H+ + 3-Oxopalmitoyl-CoA | cytosol | 1.1.1.211, 1.1.1.35 | SACI_RS10725 and SACI_RS05410 and SACI_RS10675 and SACI_RS05150 and SACI_RS07790 and SACI_RS05285 and SACI_RS07750 | -
rxn02804_c0: myristoyl-CoA:acetylCoA C-myristoyltransferase | Acetyl-CoA + Myristoyl-CoA <=> CoA + 3-Oxopalmitoyl-CoA | cytosol | 2.3.1.155, 2.3.1.16 | SACI_RS08255 and SACI_RS10795 and SACI_RS05310 and SACI_RS04600 | -
rxn03248_c0: Hexanoyl-CoA:acetyl-CoA C-acyltransferase | Acetyl-CoA + Hexanoyl-CoA <=> CoA + 3-Oxooctanoyl-CoA | cytosol | 2.3.1.16 | SACI_RS08255 and SACI_RS10795 and SACI_RS05310 and SACI_RS04600 | -
rxn03246_c0: (S)-Hydroxyoctanoyl-CoA:NAD+ oxidoreductase | NAD + (S)-Hydroxyoctanoyl-CoA <=> NADH + H+ + 3-Oxooctanoyl-CoA | cytosol | 1.1.1.211, 1.1.1.35 | SACI_RS10725 and SACI_RS05410 and SACI_RS10675 and SACI_RS05150 and SACI_RS07790 and SACI_RS05285 and SACI_RS07750 | -
rxn03245_c0: (S)-Hydroxydecanoyl-CoA hydro-lyase | (S)-Hydroxydecanoyl-CoA <=> H2O + (2E)-Decenoyl-CoA | cytosol | 4.2.1.17, 4.2.1.74 | SACI_RS11060 and SACI_RS09975 and SACI_RS11055 and SACI_RS08475 | -
rxn02911_c0: (S)-3-Hydroxydodecanoyl-CoA hydro-lyase | (S)-3-Hydroxydodecanoyl-CoA <=> H2O + (2E)-Dodecenoyl-CoA | cytosol | 4.2.1.17, 4.2.1.74 | SACI_RS08475 and SACI_RS11060 and SACI_RS09975 and SACI_RS11055 | -
rxn06777_c0: (S)-3-Hydroxytetradecanoyl-CoA:NAD+ oxidoreductase | NAD + (S)-3-Hydroxytetradecanoyl-CoA <=> NADH + H+ + 3-Oxotetradecanoyl-CoA | cytosol | 1.1.1.211, 1.1.1.35 | SACI_RS10725 and SACI_RS05410 and SACI_RS10675 and SACI_RS05150 and SACI_RS07790 and SACI_RS05285 and SACI_RS07750 | -
rxn06510_c0: Lauroyl-CoA:acetyl-CoA C-acyltransferase | Acetyl-CoA + Lauroyl-CoA <=> CoA + 3-Oxotetradecanoyl-CoA | cytosol | 2.3.1.16 | SACI_RS08255 and SACI_RS10795 and SACI_RS05310 and SACI_RS04600 | -
rxn03240_c0: (S)-3-Hydroxyhexadecanoyl-CoA hydro-lyase | (S)-3-Hydroxyhexadecanoyl-CoA <=> H2O + (2E)-Hexadecenoyl-CoA | cytosol | 4.2.1.17, 4.2.1.74 | SACI_RS08475 and SACI_RS11060 and SACI_RS09975 and SACI_RS11055 | -
rxn03244_c0: (S)-Hydroxydecanoyl-CoA:NAD+ oxidoreductase | NAD + (S)-Hydroxydecanoyl-CoA <=> NADH + H+ + 3-Oxodecanoyl-CoA | cytosol | 1.1.1.211, 1.1.1.35 | SACI_RS10725 and SACI_RS05410 and SACI_RS10675 and SACI_RS05150 and SACI_RS07790 and SACI_RS05285 and SACI_RS07750 | -
rxn02680_c0: Octanoyl-CoA:acetyl-CoA C-acyltransferase | Acetyl-CoA + Octanoyl-CoA <=> CoA + 3-Oxodecanoyl-CoA | cytosol | 2.3.1.16 | SACI_RS08255 and SACI_RS10795 and SACI_RS05310 and SACI_RS04600 | -
rxn03247_c0: (S)-Hydroxyoctanoyl-CoA hydro-lyase | (S)-Hydroxyoctanoyl-CoA <=> H2O + (2E)-Octenoyl-CoA | cytosol | 4.2.1.17, 4.2.1.74 | SACI_RS08475 and SACI_RS11060 and SACI_RS09975 and SACI_RS11055 | -
rxn03243_c0: Decanoyl-CoA:acetyl-CoA C-acyltransferase | Acetyl-CoA + Decanoyl-CoA <=> CoA + 3-Oxododecanoyl-CoA | cytosol | 2.3.1.16 | SACI_RS08255 and SACI_RS10795 and SACI_RS05310 and SACI_RS04600 | -
rxn03242_c0: (S)-3-Hydroxydodecanoyl-CoA:NAD+ oxidoreductase | NAD + (S)-3-Hydroxydodecanoyl-CoA <=> NADH + H+ + 3-Oxododecanoyl-CoA | cytosol | 1.1.1.211, 1.1.1.35 | SACI_RS10725 and SACI_RS05410 and SACI_RS10675 and SACI_RS05150 and SACI_RS07790 and SACI_RS05285 and SACI_RS07750 | -
rxn03249_c0: (S)-Hydroxyhexanoyl-CoA:NAD+ oxidoreductase | NAD + (S)-Hydroxyhexanoyl-CoA <=> NADH + H+ + 3-Oxohexanoyl-CoA | cytosol | 1.1.1.211, 1.1.1.35 | SACI_RS10725 and SACI_RS05410 and SACI_RS10675 and SACI_RS05150 and SACI_RS07790 and SACI_RS05285 and SACI_RS07750 | -
rxn00874_c0: butanoyl-CoA:acetyl-CoA C-butanoyltransferase | Acetyl-CoA + Butyryl-CoA <=> CoA + 3-Oxohexanoyl-CoA | cytosol | 2.3.1.16, 2.3.1.9 | (SACI_RS08255 and SACI_RS10795 and SACI_RS05310 and SACI_RS04600) or (SACI_RS05310 and SACI_RS04600) | -
rxn03241_c0: (S)-3-Hydroxytetradecanoyl-CoA hydro-lyase | (S)-3-Hydroxytetradecanoyl-CoA <=> H2O + (2E)-Tetradecenoyl-CoA | cytosol | 4.2.1.17, 4.2.1.74 | SACI_RS08475 and SACI_RS11060 and SACI_RS09975 and SACI_RS11055 | -
rxn03250_c0: (S)-Hydroxyhexanoyl-CoA hydro-lyase | (S)-Hydroxyhexanoyl-CoA => H2O + (2E)-Hexenoyl-CoA | cytosol | 4.2.1.-, 4.2.1.17, 4.2.1.74 | - | -